Pathway: Calcium signaling pathway - Aotus nancymaae (Ma's night monkey)
KEGG pathway anan04020
Organism: Aotus nancymaae (Ma's night monkey) (Eukaryotes > Animals > Mammals > Primates)
Derived from the reference map by orthology, which does not show that the pathway is active here.
Class: Environmental Information Processing > Signal transduction

Interactions and regulation (reference wiring, genes placed by orthology)
  SLC8A3/SLC8A2/SLC8A1 is linked to Sodium cation and Calcium cation (relation type not given).
  Calcium cation is linked to PLCD3/PLCD4/PLCD1 and MCU (relation type not given).
  PLCD3/PLCD4/PLCD1 is linked to ITPR1/ITPR2/ITPR3 via D-myo-Inositol 1,4,5-trisphosphate.
  PLCD3/PLCD4/PLCD1 is linked to PRKCA/PRKCB/PRKCG via Diacylglycerol.
  ITPR1/ITPR2/ITPR3 is linked to Calcium cation (relation type not given).
  PRKCA/PRKCB/PRKCG is linked to Calcium cation (relation type not given).
  CHRM1 group (CHRM1, CHRM3, CHRM5, ADRB1, ADRB2, ADRB3, DRD1, HRH2, HTR4, HTR5A, HTR6, HTR7, ADORA2A, ADORA2B, DRD5, 105728134 [HTR5]) activates GNAL/105727565 [GNAS]/105727567 [GNAS].
  GNAL/105727565 [GNAS]/105727567 [GNAS] activates ADCY1 group (ADCY1, ADCY2, ADCY3, ADCY4, ADCY7, ADCY8, ADCY9).
  ADCY1 group is linked to PRKACB group (PRKACB, PRKACG, PRKACA, 105718960 [PKA], 105731947 [PKA]) via 3',5'-Cyclic AMP.
  PRKACB group inhibits PLN by phosphorylation.
  PLN inhibits ATP2A3/ATP2A1/ATP2A2.
  ATP2A3/ATP2A1/ATP2A2 is linked to Calcium cation (relation type not given).
  ATP2B3 group (ATP2B3, ATP2B4, ATP2B1, ATP2B2) is linked to Calcium cation (relation type not given).
  STIM1/STIM2 activates ORAI2/105728522 [ORAI1].
  ORAI2/105728522 [ORAI1] is linked to Calcium cation (relation type not given).
  SLN group (SLN, MRLN, ARLN, ERLN) inhibits ATP2A3/ATP2A1/ATP2A2.
  The complex of VDAC1 group (VDAC1, VDAC2, VDAC3, 105715904 [VDAC1]) + PPIF + SLC25A6 group (SLC25A6, SLC25A4, SLC25A31, SLC25A5) is linked to Calcium cation (relation type not given).
  TNNC1/TNNC2 is linked to Calcium cation (relation type not given).
  CACNA1C group (CACNA1C, CACNA1D, CACNA1F, CACNA1S) is linked to Calcium cation (relation type not given).
  CACNA1C group activates RYR1/RYR2/RYR3.
  RYR1/RYR2/RYR3 is linked to Calcium cation (relation type not given).
  CACNA1A/CACNA1B/CACNA1E is linked to Calcium cation (relation type not given).
  CACNA1G/CACNA1H/CACNA1I is linked to Calcium cation (relation type not given).
  CHRNA7 group (CHRNA7, GRIN1, GRIN2A, GRIN2B, GRIN2C, GRIN2D, GRIN3A, GRIN3B, P2RX2, P2RX3, P2RX4, P2RX5, P2RX6, P2RX7) is linked to Calcium cation (relation type not given).
  HRC binds ATP2A3/ATP2A1/ATP2A2.
  PHKG1 group (PHKG1, PHKG2, PHKA2, PHKA1, PHKB) binds CALML3 group (CALML3, CALML5, CALM3, CALML4, CALM1, CALML6, CALM2).
  CALML3 group activates MYLK3 group (MYLK3, MYLK2, MYLK4, MYLK), PDE1B/PDE1A/PDE1C and ADCY1/ADCY3/ADCY8.
  CALML3 group is linked to Calcium cation (relation type not given).
  CALML3 group binds NOS1/NOS2/NOS3.
  PPP3CC group (PPP3CC, PPP3CA, PPP3CB, PPP3R2, PPP3R1) binds CALML3 group.
  PPP3CC group activates NFATC1 group (NFATC1, NFATC2, NFATC3, NFATC4) and TFEB by dephosphorylation.
  CAMK1D group (CAMK1D, CAMK1G, CAMK1, CAMK2B, CAMK2A, CAMK2G, CAMK2D, CAMK4, 105726635 [CAMK2]) binds CALML3 group.
  EGF group (EGF, TGFA, PDGFA, PDGFB, PDGFC, PDGFD, FGF1, FGF2, FGF20, FGF17, FGF22, FGF8, FGF9, FGF7, FGF5, FGF10, FGF4, FGF3, FGF16, FGF6, FGF18, FGF19, FGF21, FGF23, VEGFA, VEGFB, VEGFD, VEGFC, NGF, HGF, MST1, GDNF) activates EGFR group (EGFR, ERBB2, ERBB3, ERBB4, PDGFRA, PDGFRB, FGFR1, FGFR2, FGFR3, FGFR4, FLT1, FLT4, KDR, NTRK1, NTRK2, NTRK3, MET, MST1R, 135271862 [EGFR]).
  EGFR group activates PLCG1/PLCG2.
  PLCG1/PLCG2 is linked to ITPR1/ITPR2/ITPR3 via D-myo-Inositol 1,4,5-trisphosphate.
  PLCG1/PLCG2 is linked to PRKCA/PRKCB/PRKCG via Diacylglycerol.
  F2R group (F2R, BDKRB1, BDKRB2, CHRM1, CHRM2, CHRM3, ADRA1A, ADRA1B, ADRA1D, HRH1, HTR2B, HTR2C, HTR2A, AGTR1, GRPR, CCKAR, CCKBR, CXCR4, EDNRA, NTSR1, TACR1, TACR2, TACR3, AVPR1A, AVPR1B, OXTR, LHCGR, PTGER1, PTGER3, PTGFR, TBXA2R, PTAFR, TRHR, LTB4R2, CYSLTR1, CYSLTR2, GRM1, GRM5, 105730666 [HRH1]) activates GNA11/105725245 [GNAQ].
  GNA11/105725245 [GNAQ] activates PLCB1 group (PLCB1, PLCB4, PLCB2, PLCB3).
  PLCB1 group is linked to ITPR1/ITPR2/ITPR3 via D-myo-Inositol 1,4,5-trisphosphate.
  PLCB1 group is linked to PRKCA/PRKCB/PRKCG via Diacylglycerol.
  TCRBV/105713691 [TRBV] activates PLCG1/PLCG2.
  PLCE1 is linked to ITPR1/ITPR2/ITPR3 via D-myo-Inositol 1,4,5-trisphosphate.
  PLCE1 is linked to PRKCA/PRKCB/PRKCG via Diacylglycerol.
  PLCE1 is linked to 3',5'-Cyclic AMP (relation type not given).
  PLCZ1 is linked to ITPR1/ITPR2/ITPR3 via D-myo-Inositol 1,4,5-trisphosphate.
  PLCZ1 is linked to PRKCA/PRKCB/PRKCG via Diacylglycerol.
  CASQ1/CASQ2 binds the complex of ASPH + RYR1/RYR2/RYR3.
  PTK2B is linked to Calcium cation (relation type not given).
  CD38 is linked to RYR1/RYR2/RYR3 via Cyclic ADP-ribose.
  CD38 is linked to ATP and NADH (relation type not given).
  CD38 is linked to TPCN1/TPCN2 via Nicotinic acid adenine dinucleotide phosphate.
  TPCN1/TPCN2 is linked to Calcium cation (relation type not given).
  SPHK1/SPHK2 is linked to Sphingosine 1-phosphate (relation type not given).
  1-Phosphatidyl-1D-myo-inositol 3,5-bisphosphate is linked to TPCN1/TPCN2 and MCOLN1/MCOLN2 (relation type not given).
  MCOLN1/MCOLN2 is linked to Calcium cation (relation type not given).
  ITPKB/ITPKC/ITPKA is linked to Calcium cation (relation type not given).

Genes
  ASPH (105724876): aspartate beta-hydroxylase [K00476; EC 1.14.11.16]
  PHKG1 (105714953): phosphorylase kinase gamma subunit [K00871; EC 2.7.11.19]
  PHKG2 (105729300): phosphorylase kinase gamma subunit [K00871; EC 2.7.11.19]
  MYLK3 (105712283): myosin-light-chain kinase [K00907; EC 2.7.11.18]
  MYLK2 (105719257): myosin-light-chain kinase [K00907; EC 2.7.11.18]
  MYLK4 (105725729): myosin-light-chain kinase [K00907; EC 2.7.11.18]
  MYLK (105733655): myosin-light-chain kinase [K00907; EC 2.7.11.18]
  ITPKB (105722328): 1D-myo-inositol-triphosphate 3-kinase [K00911; EC 2.7.1.127]
  ITPKC (105723431): 1D-myo-inositol-triphosphate 3-kinase [K00911; EC 2.7.1.127]
  ITPKA (105724107): 1D-myo-inositol-triphosphate 3-kinase [K00911; EC 2.7.1.127]
  PLCG1 (105719128): 1-phosphatidylinositol 4,5-bisphosphate phosphodiesterase gamma-1 [K01116; EC 3.1.4.11]
  CD38 (105730927): ADP-ribosyl cyclase 1 [K01242; EC 3.2.2.6, 2.4.99.20]
  CALML3 (105710857): calmodulin-like protein 3 [K02183]
  CALML5 (105710863): calmodulin-like protein 5 [K02183]
  CALM3 (105713083): calmodulin-3 [K02183]
  CALML4 (105716601): LOW QUALITY PROTEIN: calmodulin-like protein 4 [K02183]
  CALM1 (105717755): calmodulin-1 [K02183]
  CALML6 (105727773): calmodulin-like protein 6 isoform X1 [K02183]
  CALM2 (105731825): calmodulin-2 [K02183]
  NGF (105727013): beta-nerve growth factor isoform X1 [K02582]
  PRKCA (105718208): protein kinase C alpha type isoform X3 [K02677; EC 2.7.11.13]
  NTRK1 (105715426): high affinity nerve growth factor receptor isoform X2 [K03176; EC 2.7.10.1]
  F2R (105723890): proteinase-activated receptor 1 [K03914]
  BDKRB1 (105730213): B1 bradykinin receptor [K03915]
  BDKRB2 (105730212): B2 bradykinin receptor isoform X2 [K03916]
  CHRM1 (105718667): muscarinic acetylcholine receptor M1 [K04129]
  CHRM2 (105726315): muscarinic acetylcholine receptor M2 [K04130]
  CHRM3 (105711129): muscarinic acetylcholine receptor M3 [K04131]
  CHRM5 (105726128): muscarinic acetylcholine receptor M5 [K04133]
  ADRA1A (105705332): adrenergic receptor alpha-1A [K04135]
  ADRA1B (105723186): adrenergic receptor alpha-1B [K04136]
  ADRA1D (105719341): adrenergic receptor alpha-1D [K04137]
  ADRB1 (110569502): adrenergic receptor beta-1 [K04141]
  ADRB2 (105719106): adrenergic receptor beta-2 [K04142]
  ADRB3 (105733525): adrenergic receptor beta-3 [K04143]
  DRD1 (105726800): dopamine receptor D1 [K04144]
  105730666: histamine receptor H1 [K04149]
  HRH1 (135268876): histamine H1 receptor [K04149]
  HRH2 (105726803): histamine receptor H2 [K04150]
  HTR2B (105704734): 5-hydroxytryptamine receptor 2B isoform X3 [K04157]
  HTR2C (105716895): 5-hydroxytryptamine receptor 2C [K04157]
  HTR2A (105725931): 5-hydroxytryptamine receptor 2A isoform X1 [K04157]
  HTR4 (105719178): 5-hydroxytryptamine receptor 4 [K04160]
  HTR5A (105712323): 5-hydroxytryptamine receptor 5 [K04161]
  105728134: 5-hydroxytryptamine receptor 5 [K04161]
  HTR6 (105708651): 5-hydroxytryptamine receptor 6 [K04162]
  HTR7 (105718924): 5-hydroxytryptamine receptor 7 [K04163]
  AGTR1 (105706627): (RefSeq) type-1 angiotensin II receptor [K04166]
  GRPR (105704984): gastrin-releasing peptide receptor [K04169]
  CXCR4 (105734040): C-X-C chemokine receptor type 4 [K04189]
  CCKAR (105730891): cholecystokinin A receptor [K04194]
  CCKBR (105720330): cholecystokinin B receptor [K04195]
  EDNRA (105718344): endothelin receptor type A [K04197]
  NTSR1 (105708859): neurotensin receptor 1 [K04211]
  TACR1 (105717134): tachykinin receptor 1 [K04222]
  TACR2 (105716675): tachykinin receptor 2 [K04223]
  TACR3 (105706255): tachykinin receptor 3 [K04224]
  AVPR1A (105712034): arginine vasopressin receptor 1A [K04226]
  AVPR1B (105722002): arginine vasopressin receptor 1B [K04227]
  OXTR (105730050): oxytocin receptor [K04229]
  LHCGR (105726159): lutropin-choriogonadotropic hormone receptor [K04248]
  PTGER1 (105720942): prostaglandin E receptor 1 [K04258]
  PTGER3 (105710325): prostaglandin E receptor 3 [K04260]
  PTGFR (105710438): prostaglandin F receptor [K04262]
  TBXA2R (105705844): thromboxane A2 receptor [K04264]
  ADORA2A (105718468): adenosine receptor A2a [K04266]
  ADORA2B (110569112): adenosine receptor A2b [K04267]
  PTAFR (105708494): platelet-activating factor receptor [K04279]
  TRHR (105710825): thyrotropin-releasing hormone receptor [K04282]
  LTB4R2 (105727819): leukotriene B4 receptor 2 [K04297]
  CYSLTR1 (105719604): cysteinyl leukotriene receptor 1 [K04322]
  CYSLTR2 (105725916): cysteinyl leukotriene receptor 2 [K04323]
  CACNA1A (105720950): voltage-dependent calcium channel P/Q type alpha-1A [K04344]
  PRKACB (105710314): cAMP-dependent protein kinase catalytic subunit beta isoform X1 [K04345; EC 2.7.11.11]
  PRKACG (105718555): LOW QUALITY PROTEIN: cAMP-dependent protein kinase catalytic subunit gamma [K04345; EC 2.7.11.11]
  105718960: protein kinase A [K04345; EC 2.7.11.11]
  PRKACA (105720944): cAMP-dependent protein kinase catalytic subunit alpha isoform X1 [K04345; EC 2.7.11.11]
  105731947: protein kinase A [K04345; EC 2.7.11.11]
  PPP3CC (105705353): serine/threonine-protein phosphatase 2B catalytic subunit [K04348; EC 3.1.3.16]
  PPP3CA (105706267): serine/threonine-protein phosphatase 2B catalytic subunit [K04348; EC 3.1.3.16]
  PPP3CB (105722614): serine/threonine-protein phosphatase 2B catalytic subunit [K04348; EC 3.1.3.16]
  EGF (105706249): epidermal growth factor [K04357]
  FGF20 (105705387): fibroblast growth factor [K04358]
  FGF17 (105705452): fibroblast growth factor [K04358]
  FGF22 (105706166): fibroblast growth factor [K04358]
  FGF8 (105708175): fibroblast growth factor [K04358]
  FGF9 (105709777): fibroblast growth factor [K04358]
  FGF7 (105709995): fibroblast growth factor [K04358]
  FGF5 (105713369): fibroblast growth factor [K04358]
  FGF10 (105715264): fibroblast growth factor [K04358]
  FGF4 (105717683): fibroblast growth factor [K04358]
  FGF3 (105717685): fibroblast growth factor [K04358]
  FGF16 (105719593): fibroblast growth factor [K04358]
  FGF6 (105719724): fibroblast growth factor [K04358]
  FGF18 (105723233): fibroblast growth factor [K04358]
  PDGFA (135275177): platelet-derived growth factor subunit A [K04359]
  NTRK2 (105730737): neurotrophic tyrosine kinase receptor type 2 [K04360; EC 2.7.10.1]
  EGFR (105721853): epidermal growth factor receptor [K04361; EC 2.7.10.1]
  135271862: epidermal growth factor receptor [K04361; EC 2.7.10.1]
  FGFR1 (105733510): fibroblast growth factor receptor 1 [K04362; EC 2.7.10.1]
  PDGFRA (105709286): platelet-derived growth factor receptor alpha [K04363; EC 2.7.10.1]
  NFATC1 (105731635): nuclear factor of activated T-cells, cytoplasmic 1 [K04446]
  CAMK2B (105708081): calcium/calmodulin-dependent protein kinase type II subunit beta isoform X1 [K04515; EC 2.7.11.17]
  CAMK2A (105716406): calcium/calmodulin-dependent protein kinase type II subunit alpha isoform X2 [K04515; EC 2.7.11.17]
  CAMK2G (105722581): calcium/calmodulin-dependent protein kinase type II subunit gamma isoform X1 [K04515; EC 2.7.11.17]
  105726635: calcium/calmodulin-dependent protein kinase (CaM kinase) II [K04515; EC 2.7.11.17]
  CAMK2D (105731929): calcium/calmodulin-dependent protein kinase type II subunit delta isoform X1 [K04515; EC 2.7.11.17]
  GRM1 (105717520): metabotropic glutamate receptor 1 [K04603]
  GRM5 (105711929): metabotropic glutamate receptor 5 [K04604]
  105727565: guanine nucleotide-binding protein G(s) subunit alpha [K04632]
  105727567: guanine nucleotide-binding protein G(s) subunit alpha [K04632]
  GNAL (105729374): guanine nucleotide-binding protein G(olf) subunit alpha [K04633]
  105725245: guanine nucleotide-binding protein G(q) subunit alpha [K04634]
  GNA11 (105706181): guanine nucleotide-binding protein subunit alpha-11 [K04635]
  SPHK1 (105718098): sphingosine kinase [K04718; EC 2.7.1.91]
  SPHK2 (105722532): sphingosine kinase [K04718; EC 2.7.1.91]
  CHRNA7 (105730958): nicotinic acetylcholine receptor alpha-7 [K04809]
  CACNA1B (105712141): voltage-dependent calcium channel N type alpha-1B [K04849]
  CACNA1C (105733730): voltage-dependent calcium channel L type alpha-1C [K04850]
  CACNA1D (105722924): voltage-dependent calcium channel L type alpha-1D [K04851]
  CACNA1E (105711568): voltage-dependent calcium channel R type alpha-1E [K04852]
  CACNA1F (105730410): voltage-dependent calcium channel L type alpha-1F [K04853]
  CACNA1G (105724741): voltage-dependent calcium channel T type alpha-1G [K04854]
  CACNA1H (105728370): voltage-dependent calcium channel T type alpha-1H [K04855]
  CACNA1I (105721755): voltage-dependent calcium channel T type alpha-1I [K04856]
  CACNA1S (105721932): voltage-dependent calcium channel L type alpha-1S [K04857]
  ITPR1 (105730754): inositol 1,4,5-trisphosphate receptor type 1 [K04958]
  ITPR2 (105720568): inositol 1,4,5-trisphosphate receptor type 2 isoform X1 [K04959]
  ITPR3 (105723551): inositol 1,4,5-trisphosphate receptor type 3 [K04960]
  RYR1 (105707652): ryanodine receptor 1 [K04961]
  RYR2 (105721991): ryanodine receptor 2 [K04962]
  RYR3 (105729095): ryanodine receptor 3 [K04963]
  MCOLN1 (105706050): mucolipin 1 [K04992]
  MCOLN2 (105710156): mucolipin 2 [K04993]
  ERBB2 (105717028): receptor tyrosine-protein kinase erbB-2 [K05083; EC 2.7.10.1]
  ERBB3 (105715933): receptor tyrosine-protein kinase erbB-3 [K05084; EC 2.7.10.1]
  ERBB4 (105712800): receptor tyrosine-protein kinase erbB-4 [K05085; EC 2.7.10.1]
  PDGFRB (105716781): platelet-derived growth factor receptor beta [K05089; EC 2.7.10.1]
  FGFR2 (105717989): fibroblast growth factor receptor 2 [K05093; EC 2.7.10.1]
  FGFR3 (105727156): fibroblast growth factor receptor 3 [K05094; EC 2.7.10.1]
  FGFR4 (105726841): fibroblast growth factor receptor 4 [K05095; EC 2.7.10.1]
  FLT1 (105730039): FMS-like tyrosine kinase 1 [K05096; EC 2.7.10.1]
  FLT4 (105716735): FMS-like tyrosine kinase 4 [K05097; EC 2.7.10.1]
  KDR (105709287): kinase insert domain protein receptor [K05098; EC 2.7.10.1]
  MET (105720430): proto-oncogene tyrosine-protein kinase Met [K05099; EC 2.7.10.1]
  MST1R (105727710): macrophage-stimulating 1 receptor [K05100; EC 2.7.10.1]
  NTRK3 (105707647): neurotrophic tyrosine kinase, receptor type 3 [K05101; EC 2.7.10.1]
  GRIN1 (105712228): glutamate receptor ionotropic, NMDA 1 [K05208]
  GRIN2A (105714343): glutamate receptor ionotropic, NMDA 2A [K05209]
  GRIN2B (105713863): glutamate receptor ionotropic, NMDA 2B [K05210]
  GRIN2C (105718145): glutamate receptor ionotropic, NMDA 2C [K05211]
  GRIN2D (105713004): glutamate receptor ionotropic, NMDA 2D [K05212]
  GRIN3A (105727319): glutamate receptor ionotropic, NMDA 3A [K05213]
  GRIN3B (105705872): glutamate receptor ionotropic, NMDA 3B [K05214]
  P2RX2 (105709077): P2X purinoceptor 2 [K05216]
  P2RX3 (105733823): P2X purinoceptor 3 [K05217]
  P2RX4 (105728527): P2X purinoceptor 4 [K05218]
  P2RX5 (105714407): P2X purinoceptor 5 [K05219]
  P2RX7 (105728529): P2X purinoceptor 7 [K05220]
  P2RX6 (105726928): P2X purinoceptor 6 [K05221]
  VEGFA (105714674): vascular endothelial growth factor A [K05448]
  VEGFD (105705091): vascular endothelial growth factor C/D [K05449]
  VEGFC (105728270): vascular endothelial growth factor C/D [K05449]
  PDGFC (105714539): platelet derived growth factor C/D [K05450]
  PDGFD (105719307): platelet derived growth factor C/D [K05450]
  GDNF (105722496): glial cell derived neurotrophic factor [K05452]
  HGF (105726653): hepatocyte growth factor [K05460]
  DRD5 (105727229): dopamine receptor D5 [K05840]
  SLC8A3 (105707281): (RefSeq) sodium\/calcium exchanger 3 isoform X1 [K05849]
  SLC8A2 (105713011): (RefSeq) sodium\/calcium exchanger 2 [K05849]
  SLC8A1 (105716086): (RefSeq) sodium\/calcium exchanger 1 isoform X1 [K05849]
  ATP2B3 (105707105): P-type Ca2+ transporter type 2B [K05850; EC 7.2.2.10]
  ATP2B4 (105721922): P-type Ca2+ transporter type 2B [K05850; EC 7.2.2.10]
  ATP2B1 (105728788): P-type Ca2+ transporter type 2B [K05850; EC 7.2.2.10]
  ATP2B2 (105730477): P-type Ca2+ transporter type 2B [K05850; EC 7.2.2.10]
  PLN (105715676): (RefSeq) cardiac phospholamban [K05852]
  ATP2A3 (105714442): P-type Ca2+ transporter type 2A [K05853; EC 7.2.2.10]
  ATP2A1 (105725523): P-type Ca2+ transporter type 2A [K05853; EC 7.2.2.10]
  ATP2A2 (105728628): P-type Ca2+ transporter type 2A [K05853; EC 7.2.2.10]
  PLCD3 (105711319): (RefSeq) 1-phosphatidylinositol 4,5-bisphosphate phosphodiesterase delta-3 [K05857; EC 3.1.4.11]
  PLCD4 (105712680): (RefSeq) 1-phosphatidylinositol 4,5-bisphosphate phosphodiesterase delta-4 isoform X1 [K05857; EC 3.1.4.11]
  PLCD1 (105719558): (RefSeq) 1-phosphatidylinositol 4,5-bisphosphate phosphodiesterase delta-1 isoform X1 [K05857; EC 3.1.4.11]
  PLCB1 (105719088): 1-phosphatidylinositol 4,5-bisphosphate phosphodiesterase beta-1 isoform X1 [K05858; EC 3.1.4.11]
  PLCB4 (105719371): 1-phosphatidylinositol 4,5-bisphosphate phosphodiesterase beta-4 isoform X1 [K05858; EC 3.1.4.11]
  PLCB2 (105724146): 1-phosphatidylinositol 4,5-bisphosphate phosphodiesterase beta-2 isoform X1 [K05858; EC 3.1.4.11]
  PLCB3 (105724477): 1-phosphatidylinositol 4,5-bisphosphate phosphodiesterase beta-3 isoform X1 [K05858; EC 3.1.4.11]
  PLCG2 (105726497): 1-phosphatidylinositol 4,5-bisphosphate phosphodiesterase gamma-2 [K05859; EC 3.1.4.11]
  PLCE1 (105718883): (RefSeq) 1-phosphatidylinositol 4,5-bisphosphate phosphodiesterase epsilon-1 isoform X1 [K05860; EC 3.1.4.11]
  PLCZ1 (105713813): (RefSeq) 1-phosphatidylinositol 4,5-bisphosphate phosphodiesterase zeta-1 [K05861; EC 3.1.4.11]
  VDAC1 (105709659): voltage-dependent anion channel protein 1 [K05862]
  105715904: voltage-dependent anion channel protein 1 [K05862]
  SLC25A6 (105711955): (RefSeq) ADP\/ATP translocase 3 [K05863]
  SLC25A4 (105717585): (RefSeq) ADP\/ATP translocase 1 [K05863]
  SLC25A31 (105731354): (RefSeq) ADP\/ATP translocase 4 isoform X1 [K05863]
  SLC25A5 (105733437): (RefSeq) ADP\/ATP translocase 2 [K05863]
  TNNC1 (105722898): troponin C, slow skeletal and cardiac muscles [K05865]
  CAMK4 (105731963): calcium/calmodulin-dependent protein kinase IV [K05869; EC 2.7.11.17]
  PTK2B (105705327): focal adhesion kinase 2 [K05871; EC 2.7.10.2]
  PPP3R2 (105727320): serine/threonine-protein phosphatase 2B regulatory subunit [K06268]
  PPP3R1 (105733274): serine/threonine-protein phosphatase 2B regulatory subunit [K06268]
  PHKA2 (105704726): phosphorylase kinase alpha/beta subunit [K07190]
  PHKA1 (105705661): phosphorylase kinase alpha/beta subunit [K07190]
  PHKB (105731658): phosphorylase kinase alpha/beta subunit [K07190]
  ADCY1 (105721461): adenylate cyclase type 1 [K08041; EC 4.6.1.1]
  ADCY2 (105732981): adenylate cyclase type 2 [K08042; EC 4.6.1.1]
  ADCY3 (105717935): adenylate cyclase type 3 isoform X1 [K08043; EC 4.6.1.1]
  ADCY4 (105727843): adenylate cyclase type 4 isoform X1 [K08044; EC 4.6.1.1]
  ADCY7 (105730804): adenylate cyclase type 7 [K08047; EC 4.6.1.1]
  ADCY8 (105723783): adenylate cyclase type 8 isoform X1 [K08048; EC 4.6.1.1]
  ADCY9 (105709814): adenylate cyclase type 9 isoform X1 [K08049; EC 4.6.1.1]
  TGFA (105733332): transforming growth factor, alpha [K08774]
  CAMK1D (105710908): calcium/calmodulin-dependent protein kinase I [K08794; EC 2.7.11.17]
  CAMK1G (105722068): calcium/calmodulin-dependent protein kinase I [K08794; EC 2.7.11.17]
  CAMK1 (105730380): calcium/calmodulin-dependent protein kinase I [K08794; EC 2.7.11.17]
  PPIF (105726724): peptidyl-prolyl isomerase F (cyclophilin D) [K09565; EC 5.2.1.8]
  TCRBV (105713675): T-cell receptor beta chain V region [K10785]
  105713691: T-cell receptor beta chain V region [K10785]
  TNNC2 (105727462): troponin C, skeletal muscle [K12042]
  NOS1 (105728826): nitric-oxide synthase, brain [K13240; EC 1.14.13.39]
  NOS2 (105715140): nitric-oxide synthase, inducible [K13241; EC 1.14.13.39]
  NOS3 (105710740): nitric-oxide synthase, endothelial [K13242; EC 1.14.13.39]
  PDE1B (105715992): calcium/calmodulin-dependent 3',5'-cyclic nucleotide phosphodiesterase [K13755; EC 3.1.4.17]
  PDE1A (105728285): calcium/calmodulin-dependent 3',5'-cyclic nucleotide phosphodiesterase [K13755; EC 3.1.4.17]
  PDE1C (105732846): calcium/calmodulin-dependent 3',5'-cyclic nucleotide phosphodiesterase [K13755; EC 3.1.4.17]
  TPCN2 (105717647): two pore calcium channel protein 2 [K14077]
  VDAC2 (105716126): voltage-dependent anion channel protein 2 [K15040]
  VDAC3 (105733534): voltage-dependent anion channel protein 3 [K15041]
  TFEB (105714615): transcription factor EB [K15590]
  105728522: calcium release-activated calcium channel protein 1 [K16056]
  ORAI2 (105714881): calcium release-activated calcium channel protein 2 [K16057]
  STIM1 (105720365): (RefSeq) stromal interaction molecule 1 isoform X1 [K16059]
  VEGFB (105724479): vascular endothelial growth factor B [K16858]
  TPCN1 (105728830): two pore calcium channel protein 1 [K16896]
  NFATC2 (105727522): nuclear factor of activated T-cells, cytoplasmic 2 [K17332]
  NFATC3 (105706783): nuclear factor of activated T-cells, cytoplasmic 3 [K17333]
  NFATC4 (105727884): nuclear factor of activated T-cells, cytoplasmic 4 [K17334]
  PDGFB (105721804): platelet-derived growth factor subunit B [K17386]
  STIM2 (105730864): (RefSeq) stromal interaction molecule 2 [K18196]
  FGF1 (105722829): fibroblast growth factor 1 [K18496]
  FGF2 (105731325): fibroblast growth factor 2 [K18497]
  PRKCB (105725611): protein kinase C beta type isoform X1 [K19662; EC 2.7.11.13]
  PRKCG (105732524): protein kinase C gamma type isoform X1 [K19663; EC 2.7.11.13]
  MCU (105722627): (RefSeq) calcium uniporter protein, mitochondrial isoform X1 [K20858]
  FGF23 (105719723): fibroblast growth factor 23 [K22428]
  FGF21 (105724324): fibroblast growth factor 21 [K22429]
  FGF19 (105717681): fibroblast growth factor 19 [K22603]
  SLN (105732442): (RefSeq) sarcolipin [K22642]
  MRLN (105712633): (RefSeq) myoregulin [K22643]
  MST1 (105727699): hepatocyte growth factor-like protein [K23441]
  CASQ2 (105721732): calsequestrin 2 [K23445]
  HRC (105722798): sarcoplasmic reticulum histidine-rich calcium-binding protein [K23450]
  CASQ1 (105715363): calsequestrin 1 [K23468]
  ARLN (105731311): (RefSeq) uncharacterized protein C4orf3 homolog [K26467]
  ERLN (105718124): (RefSeq) small integral membrane protein 6 [K26468]
